Vitamins and Cofactor Biosynthesis in Streptomyces thermolilacinus SPC6
Subsystem of EMBL GEMs Streptomyces thermolilacinus SPC6, a genome-scale metabolic model of Streptomyces thermolilacinus SPC6. It holds 10 reactions and 9 genes.
The model file names no subsystems; reactions are grouped by the subsystem or pathway that their identifiers have in BiGG, VMH, KEGG or MetaCyc, so a group may be only a fragment of its pathway.

- CoA + H2O => 2 H+ + Pantetheine 4'-phosphate + Adenosine 3',5'-bisphosphate in the cytosol. Acyl Carrier Protein Synthase (EC 3.6.1.-), encoded by WP_037946650.1.
- Chorismate + H+ + IMP + Phosphoenolpyruvate => CO2 + 2 Phosphate + Pyruvate + Futalosine in the cytosol. Futalosine synthase, encoded by WP_023587140.1.
- H2O + Futalosine => Hypoxanthine + De-hypoxanthine futalosine in the cytosol. Futalosine hydrolase (EC 3.2.2.26), encoded by WP_023587960.1.
- 2 S-Adenosyl-L-methionine + 2 Flavodoxin reduced + De-hypoxanthine futalosine => 2 5'-Deoxyadenosine + 2 Flavodoxin semi oxidized + 2 L-Methionine + Cyclic de-hypoxanthine futalosine in the cytosol. Dehypoxanthinylfutalosine cyclase, encoded by WP_023587137.1 or WP_023587148.1.
- Cyclic de-hypoxanthine futalosine => 1,4-Dihydroxy-2-naphthoate + D-Glyceraldehyde in the cytosol. 1,4-dihydroxy-6-naphthoate synthase, encoded by WP_037947686.1.
- 4-Amino-5-hydroxymethyl-2-methylpyrimidine + CTP => 4-Amino-2-methyl-5-phosphomethylpyrimidine + CDP + H+ in the cytosol. Hydroxymethylpyrimidine kinase (CTP), encoded by WP_023586354.1.
- 4-Amino-5-hydroxymethyl-2-methylpyrimidine + UTP => 4-Amino-2-methyl-5-phosphomethylpyrimidine + H+ + UDP in the cytosol. Hydroxymethylpyrimidine kinase (UTP), encoded by WP_023586354.1.
- 4-Amino-5-hydroxymethyl-2-methylpyrimidine + GTP => 4-Amino-2-methyl-5-phosphomethylpyrimidine + GDP + H+ in the cytosol. Hydroxymethylpyrimidine kinase (GTP), encoded by WP_023586354.1.
- 2-C-methyl-D-erythritol 2,4-cyclodiphosphate + H+ + Ferredoxin (reduced form 4:2) => 1-hydroxy-2-methyl-2-(E)-butenyl 4-diphosphate + H2O + Ferredoxin (oxidized form 4:2) in the cytosol. 2C-methyl-D-erythritol 2,4 cyclodiphosphate dehydratase, encoded by WP_023586271.1.
- D-4'-Phosphopantothenate + CTP + L-Cysteine => N-((R)-4-Phosphopantothenoyl)-L-cysteine + CDP + H+ + Phosphate in the cytosol. Phosphopantothenate-cysteine ligase (EC 6.3.2.5), encoded by WP_023589666.1.